LOC107798466 targets (part 1 of 2)
Nicotiana tabacum, PlantRegMap

Genes with the motif in their promoter (3541):
cox3, LOC107758954, LOC107759001, LOC107759009, LOC107759023, LOC107759031, LOC107759091, LOC107759109, LOC107759121, LOC107759133, LOC107759152, LOC107759175, LOC107759180, LOC107759206, LOC107759225, LOC107759279, LOC107759290, LOC107759338, LOC107759358, LOC107759361, LOC107759380, LOC107759408, LOC107759424, LOC107759441, LOC107759466,
LOC107759488, LOC107759550, LOC107759587, LOC107759598, LOC107759606, LOC107759609, LOC107759629, LOC107759659, LOC107759662, LOC107759666, LOC107759678, LOC107759712, LOC107759742, LOC107759754, LOC107759810, LOC107759825, LOC107759840, LOC107759912, LOC107759914, LOC107759943, LOC107759951, LOC107759952, LOC107759953, LOC107759992, LOC107760012,
LOC107760029, LOC107760040, LOC107760047, LOC107760100, LOC107760112, LOC107760148, LOC107760176, LOC107760181, LOC107760183, LOC107760209, LOC107760221, LOC107760229, LOC107760278, LOC107760280, LOC107760310, LOC107760319, LOC107760324, LOC107760350, LOC107760368, LOC107760369, LOC107760405, LOC107760422, LOC107760434, LOC107760442, LOC107760447,
LOC107760459, LOC107760464, LOC107760475, LOC107760481, LOC107760482, LOC107760499, LOC107760510, LOC107760511, LOC107760568, LOC107760639, LOC107760640, LOC107760648, LOC107760667, LOC107760713, LOC107760734, LOC107760756, LOC107760758, LOC107760781, LOC107760782, LOC107760798, LOC107760832, LOC107760858, LOC107760867, LOC107760869, LOC107760874,
LOC107760916, LOC107760938, LOC107760994, LOC107761001, LOC107761025, LOC107761087, LOC107761092, LOC107761123, LOC107761136, LOC107761170, LOC107761207, LOC107761225, LOC107761247, LOC107761250, LOC107761266, LOC107761278, LOC107761312, LOC107761314, LOC107761321, LOC107761324, LOC107761336, LOC107761367, LOC107761372, LOC107761460, LOC107761468,
LOC107761499, LOC107761529, LOC107761530, LOC107761577, LOC107761599, LOC107761612, LOC107761628, LOC107761665, LOC107761692, LOC107761766, LOC107761773, LOC107761774, LOC107761775, LOC107761794, LOC107761833, LOC107761878, LOC107761948, LOC107761952, LOC107761976, LOC107761978, LOC107761980, LOC107761990, LOC107762014, LOC107762022, LOC107762036,
LOC107762037, LOC107762062, LOC107762066, LOC107762079, LOC107762088, LOC107762091, LOC107762102, LOC107762144, LOC107762155, LOC107762171, LOC107762181, LOC107762208, LOC107762214, LOC107762232, LOC107762233, LOC107762292, LOC107762310, LOC107762315, LOC107762325, LOC107762347, LOC107762387, LOC107762396, LOC107762433, LOC107762470, LOC107762475,
LOC107762482, LOC107762520, LOC107762551, LOC107762574, LOC107762646, LOC107762670, LOC107762680, LOC107762713, LOC107762722, LOC107762724, LOC107762751, LOC107762761, LOC107762762, LOC107762768, LOC107762799, LOC107762854, LOC107762864, LOC107762869, LOC107762871, LOC107762872, LOC107762875, LOC107762882, LOC107762930, LOC107762956, LOC107762963,
LOC107762965, LOC107763002, LOC107763011, LOC107763035, LOC107763053, LOC107763119, LOC107763208, LOC107763215, LOC107763287, LOC107763301, LOC107763312, LOC107763325, LOC107763366, LOC107763374, LOC107763424, LOC107763429, LOC107763441, LOC107763444, LOC107763459, LOC107763473, LOC107763513, LOC107763519, LOC107763541, LOC107763564, LOC107763581,
LOC107763584, LOC107763592, LOC107763617, LOC107763660, LOC107763678, LOC107763704, LOC107763746, LOC107763783, LOC107763840, LOC107763841, LOC107763899, LOC107763952, LOC107763961, LOC107763971, LOC107763997, LOC107764007, LOC107764038, LOC107764070, LOC107764084, LOC107764090, LOC107764097, LOC107764119, LOC107764121, LOC107764122, LOC107764138,
LOC107764190, LOC107764231, LOC107764271, LOC107764281, LOC107764344, LOC107764399, LOC107764427, LOC107764428, LOC107764477, LOC107764505, LOC107764586, LOC107764588, LOC107764620, LOC107764624, LOC107764642, LOC107764646, LOC107764647, LOC107764701, LOC107764704, LOC107764720, LOC107764768, LOC107764793, LOC107764796, LOC107764802, LOC107764865,
LOC107764872, LOC107764887, LOC107764909, LOC107764928, LOC107764937, LOC107764943, LOC107764992, LOC107764995, LOC107765044, LOC107765056, LOC107765061, LOC107765074, LOC107765082, LOC107765091, LOC107765098, LOC107765119, LOC107765122, LOC107765127, LOC107765160, LOC107765198, LOC107765212, LOC107765215, LOC107765229, LOC107765283, LOC107765285,
LOC107765298, LOC107765316, LOC107765393, LOC107765413, LOC107765428, LOC107765443, LOC107765456, LOC107765498, LOC107765506, LOC107765544, LOC107765545, LOC107765592, LOC107765593, LOC107765638, LOC107765655, LOC107765670, LOC107765683, LOC107765739, LOC107765750, LOC107765751, LOC107765812, LOC107765814, LOC107765830, LOC107765845, LOC107765867,
LOC107765896, LOC107765897, LOC107765928, LOC107765934, LOC107765971, LOC107766026, LOC107766036, LOC107766062, LOC107766066, LOC107766069, LOC107766107, LOC107766138, LOC107766146, LOC107766165, LOC107766191, LOC107766193, LOC107766203, LOC107766219, LOC107766235, LOC107766238, LOC107766243, LOC107766265, LOC107766286, LOC107766287, LOC107766295,
LOC107766305, LOC107766307, LOC107766330, LOC107766350, LOC107766353, LOC107766354, LOC107766358, LOC107766359, LOC107766372, LOC107766381, LOC107766394, LOC107766402, LOC107766413, LOC107766426, LOC107766442, LOC107766448, LOC107766462, LOC107766464, LOC107766465, LOC107766471, LOC107766516, LOC107766539, LOC107766563, LOC107766571, LOC107766572,
LOC107766573, LOC107766578, LOC107766596, LOC107766600, LOC107766624, LOC107766661, LOC107766698, LOC107766744, LOC107766776, LOC107766794, LOC107766797, LOC107766856, LOC107766866, LOC107766884, LOC107766893, LOC107766897, LOC107766899, LOC107766923, LOC107766932, LOC107766939, LOC107766963, LOC107766989, LOC107767028, LOC107767064, LOC107767073,
LOC107767098, LOC107767099, LOC107767110, LOC107767111, LOC107767158, LOC107767159, LOC107767204, LOC107767214, LOC107767288, LOC107767302, LOC107767350, LOC107767357, LOC107767372, LOC107767421, LOC107767448, LOC107767501, LOC107767507, LOC107767518, LOC107767525, LOC107767546, LOC107767556, LOC107767561, LOC107767588, LOC107767600, LOC107767610,
LOC107767622, LOC107767635, LOC107767645, LOC107767684, LOC107767780, LOC107767793, LOC107767861, LOC107767938, LOC107767939, LOC107767941, LOC107767991, LOC107768052, LOC107768063, LOC107768091, LOC107768157, LOC107768179, LOC107768202, LOC107768203, LOC107768217, LOC107768266, LOC107768278, LOC107768313, LOC107768347, LOC107768350, LOC107768352,
LOC107768361, LOC107768367, LOC107768386, LOC107768410, LOC107768411, LOC107768464, LOC107768495, LOC107768506, LOC107768531, LOC107768533, LOC107768547, LOC107768561, LOC107768575, LOC107768587, LOC107768593, LOC107768602, LOC107768606, LOC107768646, LOC107768674, LOC107768676, LOC107768701, LOC107768713, LOC107768726, LOC107768737, LOC107768750,
LOC107768776, LOC107768796, LOC107768807, LOC107768813, LOC107768861, LOC107768888, LOC107768897, LOC107768915, LOC107768951, LOC107768977, LOC107768978, LOC107768989, LOC107769012, LOC107769021, LOC107769025, LOC107769030, LOC107769085, LOC107769102, LOC107769136, LOC107769156, LOC107769181, LOC107769219, LOC107769220, LOC107769253, LOC107769256,
LOC107769322, LOC107769353, LOC107769354, LOC107769373, LOC107769376, LOC107769397, LOC107769404, LOC107769405, LOC107769488, LOC107769544, LOC107769588, LOC107769604, LOC107769620, LOC107769624, LOC107769636, LOC107769689, LOC107769703, LOC107769735, LOC107769746, LOC107769763, LOC107769787, LOC107769896, LOC107769900, LOC107769901, LOC107769922,
LOC107769962, LOC107769964, LOC107769973, LOC107770014, LOC107770020, LOC107770030, LOC107770035, LOC107770071, LOC107770082, LOC107770107, LOC107770116, LOC107770137, LOC107770172, LOC107770182, LOC107770195, LOC107770207, LOC107770235, LOC107770261, LOC107770327, LOC107770334, LOC107770369, LOC107770372, LOC107770384, LOC107770435, LOC107770455,
LOC107770476, LOC107770499, LOC107770525, LOC107770548, LOC107770591, LOC107770621, LOC107770623, LOC107770651, LOC107770656, LOC107770689, LOC107770692, LOC107770704, LOC107770715, LOC107770724, LOC107770732, LOC107770745, LOC107770755, LOC107770760, LOC107770797, LOC107770801, LOC107770814, LOC107770817, LOC107770836, LOC107770877, LOC107770890,
LOC107770913, LOC107770914, LOC107770927, LOC107770931, LOC107770947, LOC107770979, LOC107770980, LOC107771002, LOC107771022, LOC107771041, LOC107771047, LOC107771065, LOC107771067, LOC107771077, LOC107771078, LOC107771082, LOC107771083, LOC107771084, LOC107771093, LOC107771121, LOC107771151, LOC107771205, LOC107771214, LOC107771241, LOC107771248,
LOC107771253, LOC107771311, LOC107771338, LOC107771357, LOC107771358, LOC107771390, LOC107771405, LOC107771435, LOC107771446, LOC107771464, LOC107771476, LOC107771529, LOC107771571, LOC107771572, LOC107771605, LOC107771609, LOC107771613, LOC107771630, LOC107771632, LOC107771773, LOC107771778, LOC107771779, LOC107771785, LOC107771829, LOC107771834,
LOC107771855, LOC107771860, LOC107771867, LOC107771880, LOC107771899, LOC107771922, LOC107771949, LOC107771972, LOC107771983, LOC107771993, LOC107772005, LOC107772037, LOC107772051, LOC107772057, LOC107772106, LOC107772113, LOC107772134, LOC107772157, LOC107772161, LOC107772165, LOC107772171, LOC107772201, LOC107772208, LOC107772209, LOC107772239,
LOC107772270, LOC107772271, LOC107772287, LOC107772362, LOC107772399, LOC107772423, LOC107772459, LOC107772472, LOC107772473, LOC107772481, LOC107772496, LOC107772507, LOC107772508, LOC107772530, LOC107772556, LOC107772560, LOC107772583, LOC107772609, LOC107772633, LOC107772641, LOC107772672, LOC107772685, LOC107772806, LOC107772872, LOC107772885,
LOC107772903, LOC107772905, LOC107773037, LOC107773039, LOC107773060, LOC107773066, LOC107773087, LOC107773102, LOC107773108, LOC107773132, LOC107773189, LOC107773192, LOC107773263, LOC107773290, LOC107773300, LOC107773363, LOC107773377, LOC107773400, LOC107773493, LOC107773510, LOC107773533, LOC107773547, LOC107773555, LOC107773563, LOC107773583,
LOC107773593, LOC107773612, LOC107773619, LOC107773623, LOC107773643, LOC107773674, LOC107773713, LOC107773731, LOC107773763, LOC107773821, LOC107773845, LOC107773880, LOC107773913, LOC107773923, LOC107773949, LOC107773950, LOC107773952, LOC107773953, LOC107774010, LOC107774014, LOC107774024, LOC107774052, LOC107774086, LOC107774087, LOC107774099,
LOC107774101, LOC107774108, LOC107774120, LOC107774123, LOC107774150, LOC107774153, LOC107774173, LOC107774175, LOC107774177, LOC107774181, LOC107774206, LOC107774220, LOC107774244, LOC107774269, LOC107774276, LOC107774281, LOC107774287, LOC107774311, LOC107774346, LOC107774361, LOC107774375, LOC107774398, LOC107774462, LOC107774466, LOC107774485,
LOC107774489, LOC107774518, LOC107774529, LOC107774546, LOC107774550, LOC107774551, LOC107774556, LOC107774560, LOC107774581, LOC107774596, LOC107774647, LOC107774687, LOC107774690, LOC107774708, LOC107774716, LOC107774743, LOC107774750, LOC107774759, LOC107774769, LOC107774812, LOC107774827, LOC107774836, LOC107774848, LOC107774851, LOC107774857,
LOC107774888, LOC107774899, LOC107774924, LOC107774938, LOC107774966, LOC107774994, LOC107775035, LOC107775114, LOC107775125, LOC107775142, LOC107775143, LOC107775148, LOC107775149, LOC107775153, LOC107775157, LOC107775173, LOC107775240, LOC107775263, LOC107775294, LOC107775343, LOC107775371, LOC107775377, LOC107775383, LOC107775426, LOC107775450,
LOC107775465, LOC107775491, LOC107775494, LOC107775509, LOC107775544, LOC107775555, LOC107775570, LOC107775583, LOC107775625, LOC107775664, LOC107775713, LOC107775720, LOC107775733, LOC107775768, LOC107775831, LOC107775840, LOC107775844, LOC107775864, LOC107775870, LOC107775873, LOC107775896, LOC107775910, LOC107775929, LOC107775935, LOC107775951,
LOC107775967, LOC107776050, LOC107776051, LOC107776122, LOC107776130, LOC107776144, LOC107776149, LOC107776175, LOC107776185, LOC107776205, LOC107776213, LOC107776242, LOC107776270, LOC107776314, LOC107776343, LOC107776409, LOC107776430, LOC107776436, LOC107776461, LOC107776529, LOC107776533, LOC107776545, LOC107776555, LOC107776624, LOC107776628,
LOC107776634, LOC107776660, LOC107776663, LOC107776708, LOC107776722, LOC107776729, LOC107776739, LOC107776750, LOC107776754, LOC107776786, LOC107776800, LOC107776840, LOC107776848, LOC107776886, LOC107776903, LOC107776938, LOC107776950, LOC107777002, LOC107777087, LOC107777092, LOC107777113, LOC107777141, LOC107777145, LOC107777151, LOC107777199,
LOC107777253, LOC107777277, LOC107777280, LOC107777312, LOC107777329, LOC107777341, LOC107777362, LOC107777371, LOC107777406, LOC107777424, LOC107777431, LOC107777458, LOC107777479, LOC107777491, LOC107777500, LOC107777528, LOC107777552, LOC107777560, LOC107777573, LOC107777574, LOC107777623, LOC107777688, LOC107777731, LOC107777755, LOC107777759,
LOC107777763, LOC107777774, LOC107777806, LOC107777809, LOC107777847, LOC107777862, LOC107777878, LOC107777896, LOC107777897, LOC107777924, LOC107777925, LOC107777958, LOC107778061, LOC107778066, LOC107778071, LOC107778075, LOC107778106, LOC107778111, LOC107778113, LOC107778135, LOC107778250, LOC107778268, LOC107778282, LOC107778301, LOC107778305,
LOC107778312, LOC107778328, LOC107778342, LOC107778354, LOC107778364, LOC107778381, LOC107778456, LOC107778525, LOC107778573, LOC107778575, LOC107778582, LOC107778635, LOC107778697, LOC107778796, LOC107778808, LOC107778858, LOC107778868, LOC107778880, LOC107778905, LOC107778959, LOC107778964, LOC107779058, LOC107779065, LOC107779073, LOC107779080,
LOC107779085, LOC107779104, LOC107779115, LOC107779290, LOC107779294, LOC107779384, LOC107779417, LOC107779468, LOC107779494, LOC107779509, LOC107779513, LOC107779546, LOC107779557, LOC107779565, LOC107779601, LOC107779630, LOC107779651, LOC107779660, LOC107779714, LOC107779744, LOC107779808, LOC107779809, LOC107779814, LOC107779849, LOC107779859,
LOC107779878, LOC107779899, LOC107779920, LOC107779923, LOC107779930, LOC107779940, LOC107779945, LOC107779951, LOC107779967, LOC107779985, LOC107780013, LOC107780082, LOC107780120, LOC107780127, LOC107780183, LOC107780197, LOC107780229, LOC107780253, LOC107780261, LOC107780389, LOC107780401, LOC107780424, LOC107780444, LOC107780445, LOC107780457,
LOC107780541, LOC107780552, LOC107780556, LOC107780594, LOC107780619, LOC107780620, LOC107780669, LOC107780674, LOC107780722, LOC107780744, LOC107780772, LOC107780783, LOC107780797, LOC107780822, LOC107780847, LOC107780854, LOC107780858, LOC107780867, LOC107780870, LOC107780876, LOC107780888, LOC107780933, LOC107780949, LOC107780963, LOC107780974,
LOC107780978, LOC107781010, LOC107781025, LOC107781026, LOC107781047, LOC107781074, LOC107781092, LOC107781099, LOC107781126, LOC107781137, LOC107781139, LOC107781151, LOC107781157, LOC107781161, LOC107781166, LOC107781194, LOC107781197, LOC107781200, LOC107781201, LOC107781210, LOC107781217, LOC107781232, LOC107781244, LOC107781263, LOC107781286,
LOC107781317, LOC107781335, LOC107781336, LOC107781345, LOC107781367, LOC107781418, LOC107781424, LOC107781442, LOC107781454, LOC107781456, LOC107781459, LOC107781467, LOC107781488, LOC107781493, LOC107781498, LOC107781506, LOC107781558, LOC107781582, LOC107781589, LOC107781590, LOC107781594, LOC107781613, LOC107781634, LOC107781637, LOC107781644,
LOC107781674, LOC107781680, LOC107781703, LOC107781711, LOC107781750, LOC107781752, LOC107781761, LOC107781787, LOC107781800, LOC107781804, LOC107781813, LOC107781824, LOC107781829, LOC107781830, LOC107781939, LOC107781956, LOC107781992, LOC107781994, LOC107782013, LOC107782020, LOC107782070, LOC107782087, LOC107782091, LOC107782092, LOC107782104,
LOC107782124, LOC107782140, LOC107782141, LOC107782152, LOC107782166, LOC107782181, LOC107782199, LOC107782262, LOC107782263, LOC107782269, LOC107782272, LOC107782285, LOC107782302, LOC107782328, LOC107782340, LOC107782393, LOC107782407, LOC107782430, LOC107782444, LOC107782449, LOC107782478, LOC107782481, LOC107782486, LOC107782505, LOC107782508,
LOC107782554, LOC107782603, LOC107782604, LOC107782605, LOC107782663, LOC107782693, LOC107782698, LOC107782714, LOC107782738, LOC107782741, LOC107782742, LOC107782758, LOC107782760, LOC107782768, LOC107782802, LOC107782805, LOC107782820, LOC107782840, LOC107782844, LOC107782854, LOC107782892, LOC107782970, LOC107783010, LOC107783027, LOC107783120,
LOC107783122, LOC107783137, LOC107783153, LOC107783165, LOC107783166, LOC107783171, LOC107783242, LOC107783283, LOC107783309, LOC107783361, LOC107783371, LOC107783372, LOC107783374, LOC107783389, LOC107783446, LOC107783468, LOC107783471, LOC107783472, LOC107783483, LOC107783487, LOC107783527, LOC107783542, LOC107783543, LOC107783565, LOC107783631,
LOC107783660, LOC107783667, LOC107783677, LOC107783700, LOC107783776, LOC107783797, LOC107783805, LOC107783839, LOC107783872, LOC107783914, LOC107783949, LOC107783950, LOC107783961, LOC107784011, LOC107784023, LOC107784026, LOC107784043, LOC107784046, LOC107784069, LOC107784078, LOC107784082, LOC107784090, LOC107784093, LOC107784095, LOC107784104,
LOC107784147, LOC107784157, LOC107784185, LOC107784188, LOC107784201, LOC107784226, LOC107784254, LOC107784260, LOC107784319, LOC107784331, LOC107784372, LOC107784373, LOC107784476, LOC107784481, LOC107784501, LOC107784507, LOC107784523, LOC107784557, LOC107784565, LOC107784570, LOC107784602, LOC107784618, LOC107784640, LOC107784669, LOC107784678,
LOC107784717, LOC107784742, LOC107784757, LOC107784765, LOC107784781, LOC107784788, LOC107784830, LOC107784849, LOC107784850, LOC107784876, LOC107784885, LOC107784912, LOC107784918, LOC107784970, LOC107784975, LOC107784984, LOC107785025, LOC107785027, LOC107785035, LOC107785066, LOC107785069, LOC107785078, LOC107785080, LOC107785100, LOC107785106,
LOC107785109, LOC107785125, LOC107785134, LOC107785170, LOC107785182, LOC107785202, LOC107785209, LOC107785214, LOC107785219, LOC107785234, LOC107785240, LOC107785269, LOC107785293, LOC107785295, LOC107785328, LOC107785371, LOC107785422, LOC107785462, LOC107785480, LOC107785533, LOC107785541, LOC107785555, LOC107785566, LOC107785587, LOC107785615,
LOC107785635, LOC107785657, LOC107785698, LOC107785705, LOC107785716, LOC107785722, LOC107785733, LOC107785774, LOC107785797, LOC107785808, LOC107785871, LOC107785874, LOC107785896, LOC107785908, LOC107785913, LOC107785914, LOC107785916, LOC107785970, LOC107785990, LOC107786035, LOC107786048, LOC107786069, LOC107786073, LOC107786111, LOC107786132,
LOC107786153, LOC107786187, LOC107786193, LOC107786275, LOC107786294, LOC107786305, LOC107786353, LOC107786355, LOC107786359, LOC107786360, LOC107786372, LOC107786381, LOC107786401, LOC107786421, LOC107786471, LOC107786480, LOC107786542, LOC107786550, LOC107786564, LOC107786632, LOC107786642, LOC107786647, LOC107786668, LOC107786674, LOC107786682,
LOC107786684, LOC107786685, LOC107786700, LOC107786704, LOC107786706, LOC107786709, LOC107786750, LOC107786753, LOC107786763, LOC107786792, LOC107786805, LOC107786812, LOC107786850, LOC107786867, LOC107786911, LOC107786925, LOC107786959, LOC107786974, LOC107786980, LOC107786983, LOC107786999, LOC107787033, LOC107787039, LOC107787095, LOC107787121,
LOC107787132, LOC107787169, LOC107787180, LOC107787205, LOC107787238, LOC107787239, LOC107787249, LOC107787259, LOC107787288, LOC107787301, LOC107787327, LOC107787332, LOC107787351, LOC107787386, LOC107787388, LOC107787397, LOC107787424, LOC107787432, LOC107787470, LOC107787510, LOC107787553, LOC107787556, LOC107787581, LOC107787626, LOC107787655,
LOC107787682, LOC107787695, LOC107787724, LOC107787812, LOC107787868, LOC107787954, LOC107787967, LOC107787980, LOC107787983, LOC107787988, LOC107787992, LOC107788021, LOC107788025, LOC107788033, LOC107788077, LOC107788124, LOC107788147, LOC107788179, LOC107788180, LOC107788200, LOC107788205, LOC107788232, LOC107788239, LOC107788254, LOC107788298,
LOC107788317, LOC107788388, LOC107788440, LOC107788476, LOC107788492, LOC107788498, LOC107788518, LOC107788585, LOC107788615, LOC107788692, LOC107788746, LOC107788773, LOC107788781, LOC107788803, LOC107788855, LOC107788859, LOC107788861, LOC107788882, LOC107788890, LOC107788897, LOC107788909, LOC107788923, LOC107788944, LOC107788948, LOC107788950,
LOC107789001, LOC107789012, LOC107789024, LOC107789042, LOC107789071, LOC107789086, LOC107789170, LOC107789171, LOC107789214, LOC107789215, LOC107789224, LOC107789233, LOC107789252, LOC107789253, LOC107789257, LOC107789268, LOC107789270, LOC107789281, LOC107789291, LOC107789317, LOC107789323, LOC107789328, LOC107789363, LOC107789381, LOC107789400,
LOC107789425, LOC107789441, LOC107789511, LOC107789540, LOC107789558, LOC107789567, LOC107789581, LOC107789583, LOC107789596, LOC107789598, LOC107789618, LOC107789623, LOC107789687, LOC107789701, LOC107789714, LOC107789727, LOC107789738, LOC107789739, LOC107789750, LOC107789756, LOC107789764, LOC107789772, LOC107789773, LOC107789780, LOC107789792,
LOC107789797, LOC107789858, LOC107789887, LOC107789928, LOC107789964, LOC107789967, LOC107789969, LOC107790039, LOC107790041, LOC107790046, LOC107790068, LOC107790075, LOC107790079, LOC107790083, LOC107790107, LOC107790167, LOC107790192, LOC107790211, LOC107790213, LOC107790219, LOC107790257, LOC107790265, LOC107790271, LOC107790283, LOC107790307,
LOC107790317, LOC107790321, LOC107790369, LOC107790387, LOC107790395, LOC107790429, LOC107790432, LOC107790480, LOC107790482, LOC107790509, LOC107790518, LOC107790521, LOC107790544, LOC107790547, LOC107790617, LOC107790618, LOC107790681, LOC107790721, LOC107790725, LOC107790758, LOC107790814, LOC107790821, LOC107790869, LOC107790884, LOC107790964,
LOC107790968, LOC107790998, LOC107791010, LOC107791045, LOC107791094, LOC107791155, LOC107791156, LOC107791165, LOC107791180, LOC107791220, LOC107791248, LOC107791298, LOC107791306, LOC107791351, LOC107791386, LOC107791403, LOC107791405, LOC107791419, LOC107791442, LOC107791470, LOC107791493, LOC107791496, LOC107791519, LOC107791521, LOC107791523,
LOC107791525, LOC107791537, LOC107791545, LOC107791599, LOC107791602, LOC107791673, LOC107791680, LOC107791695, LOC107791704, LOC107791713, LOC107791718, LOC107791721, LOC107791742, LOC107791747, LOC107791748, LOC107791749, LOC107791752, LOC107791768, LOC107791774, LOC107791811, LOC107791832, LOC107791838, LOC107791900, LOC107791919, LOC107791952,
LOC107791967, LOC107791987, LOC107792009, LOC107792017, LOC107792019, LOC107792031, LOC107792060, LOC107792074, LOC107792085, LOC107792090, LOC107792131, LOC107792144, LOC107792175, LOC107792193, LOC107792195, LOC107792196, LOC107792203, LOC107792214, LOC107792246, LOC107792266, LOC107792277, LOC107792346, LOC107792350, LOC107792372, LOC107792387,
LOC107792388, LOC107792409, LOC107792412, LOC107792421, LOC107792455, LOC107792490, LOC107792493, LOC107792506, LOC107792512, LOC107792530, LOC107792545, LOC107792553, LOC107792579, LOC107792582, LOC107792592, LOC107792603, LOC107792611, LOC107792614, LOC107792648, LOC107792725, LOC107792731, LOC107792755, LOC107792765, LOC107792801, LOC107792807,
LOC107792831, LOC107792833, LOC107792883, LOC107792897, LOC107792938, LOC107792949, LOC107792968, LOC107792976, LOC107792979, LOC107792980, LOC107792996, LOC107793007, LOC107793014, LOC107793062, LOC107793064, LOC107793084, LOC107793090, LOC107793127, LOC107793175, LOC107793198, LOC107793210, LOC107793213, LOC107793241, LOC107793266, LOC107793290,
LOC107793311, LOC107793313, LOC107793347, LOC107793349, LOC107793351, LOC107793385, LOC107793390, LOC107793396, LOC107793411, LOC107793413, LOC107793417, LOC107793437, LOC107793442, LOC107793462, LOC107793504, LOC107793513, LOC107793564, LOC107793566, LOC107793571, LOC107793590, LOC107793610, LOC107793639, LOC107793660, LOC107793677, LOC107793682,
LOC107793691, LOC107793733, LOC107793736, LOC107793800, LOC107793813, LOC107793836, LOC107793897, LOC107793942, LOC107793990, LOC107794042, LOC107794066, LOC107794067, LOC107794104, LOC107794108, LOC107794113, LOC107794133, LOC107794141, LOC107794220, LOC107794268, LOC107794307, LOC107794342, LOC107794356, LOC107794371, LOC107794391, LOC107794399,
LOC107794413, LOC107794421, LOC107794447, LOC107794455, LOC107794463, LOC107794479, LOC107794483, LOC107794495, LOC107794512, LOC107794551, LOC107794564, LOC107794574, LOC107794596, LOC107794618, LOC107794623, LOC107794636, LOC107794638, LOC107794644, LOC107794673, LOC107794735, LOC107794769, LOC107794798, LOC107794842, LOC107794879, LOC107794895,
LOC107794906, LOC107794917, LOC107794935, LOC107794948, LOC107794965, LOC107794990, LOC107794991, LOC107794997, LOC107795020, LOC107795065, LOC107795109, LOC107795124, LOC107795150, LOC107795160, LOC107795175, LOC107795179, LOC107795184, LOC107795272, LOC107795284, LOC107795288, LOC107795364, LOC107795385, LOC107795411, LOC107795450, LOC107795455,
LOC107795521, LOC107795549, LOC107795560, LOC107795579, LOC107795583, LOC107795597, LOC107795647, LOC107795673, LOC107795676, LOC107795685, LOC107795688, LOC107795701, LOC107795726, LOC107795748, LOC107795749, LOC107795753, LOC107795779, LOC107795827, LOC107795830, LOC107795855, LOC107795857, LOC107795876, LOC107795889, LOC107795926, LOC107795952
